A KEGG organism pathway
Organism: Iodobacter ciconiae (Prokaryotes > Bacteria > Betaproteobacteria > Iodobacter)
Derived from the reference map by orthology, which does not show that the pathway is active here.

[Reaction sequence 1 (genes listed for only part of it)]
1) D-Erythrose 4-phosphate <=> 4-Phospho-D-erythronate. Reaction R01825. No gene is listed for this step.
2) 4-Phospho-D-erythronate <=> 2-Oxo-3-hydroxy-4-phosphobutanoate. Reaction R04210. No gene is listed for this step.
3) 2-Oxo-3-hydroxy-4-phosphobutanoate <=> O-Phospho-4-hydroxy-L-threonine. O-Phospho-4-hydroxy-L-threonine + 2-Oxoglutarate <=> 2-Oxo-3-hydroxy-4-phosphobutanoate + L-Glutamate (R05085, EC 2.6.1.52). Catalysed by phosphoserine aminotransferase: serC (EJO50_05570).
4) O-Phospho-4-hydroxy-L-threonine => 2-Amino-3-oxo-4-phosphonooxybutyrate. O-Phospho-4-hydroxy-L-threonine + NAD+ <=> 2-Amino-3-oxo-4-phosphonooxybutyrate + NADH + H+ (R05681, EC 1.1.1.262). Catalysed by 4-hydroxythreonine-4-phosphate dehydrogenase: pdxA (EJO50_14285).
5) 2-Amino-3-oxo-4-phosphonooxybutyrate => 3-Amino-2-oxopropyl phosphate. 2-Amino-3-oxo-4-phosphonooxybutyrate <=> 3-Amino-2-oxopropyl phosphate + CO2 (R07406, EC 1.1.1.262). Catalysed by 4-hydroxythreonine-4-phosphate dehydrogenase: pdxA.
6) 3-Amino-2-oxopropyl phosphate => Pyridoxine phosphate. 3-Amino-2-oxopropyl phosphate + 1-Deoxy-D-xylulose 5-phosphate <=> Pyridoxine phosphate + Orthophosphate + 2 H2O (R05838, EC 2.6.99.2). Catalysed by pyridoxine 5-phosphate synthase: EJO50_06765.
7) Pyridoxine phosphate => Pyridoxal phosphate. Reaction R00278. No gene is listed for this step.

[Further reactions]
  O-Phospho-4-hydroxy-L-threonine => 4-Hydroxy-L-threonine. O-Phospho-4-hydroxy-L-threonine + H2O <=> 4-Hydroxy-L-threonine + Orthophosphate (R05086, EC 4.2.3.1). Catalysed by threonine synthase: EJO50_00585.
  Pyridoxal phosphate => Pyridoxal. Pyridoxal phosphate + H2O <=> Pyridoxal + Orthophosphate (R00173, EC 3.1.3.74). Catalysed by sugar-phosphatase / pyridoxal phosphatase: EJO50_09195.
  Pyridoxine phosphate => Pyridoxine. Pyridoxine + Orthophosphate <=> Pyridoxine phosphate + H2O (R01911, EC 3.1.3.74). Catalysed by sugar-phosphatase / pyridoxal phosphatase: EJO50_09195.

The pathway described above: Vitamin B6 metabolism - Iodobacter ciconiae
KEGG pathway iod00750
Class: Metabolism > Metabolism of cofactors and vitamins
